UDP-alpha-D-glucuronate biosynthesis in Bifidobacterium primatium

Class: Nucleotide-sugar biosynthesis. Proteins placed by automatic annotation (unreviewed entries).

Sub-pathway: UDP-alpha-D-glucuronate from UDP-alpha-D-glucose
Step 1 of 1: UDP-glucose 6-dehydrogenase (EC 1.1.1.22). Genes: CS006_02770 (A0A2M9HB91)
  UDP-alpha-D-glucose + 2 NAD(+) + H2O = UDP-alpha-D-glucuronate + 2 NADH + 3 H(+) [RHEA:23596]
